Predicted complex B4GALT5-BMP4-CGREF1-CORT and others
Organism: Homo sapiens
Complex Portal accession: CPX-21511

Components:
1. CORT (Cortistatin, UniProt O00230)
2. HS3ST1 (Heparan sulfate glucosamine 3-O-sulfotransferase 1, UniProt O14792)
3. VGF (Neurosecretory protein VGF, UniProt O15240)
4. B4GALT5 (Beta-1,4-galactosyltransferase 5, UniProt O43286)
5. NXPH2 (Neurexophilin-2, UniProt O95156)
6. VIP (VIP peptides, UniProt P01282)
7. CSF2 (Granulocyte-macrophage colony-stimulating factor, UniProt P04141)
8. BMP4 (Bone morphogenetic protein 4, UniProt P12644)
9. PMCH (Pro-MCH, UniProt P20382)
10. IL10 (Interleukin-10, UniProt P22301)
11. NMU (Neuromedin-U, UniProt P48645)
12. IFNE (Interferon epsilon, UniProt Q86WN2)
13. NPW (Neuropeptide W, UniProt Q8N729)
14. TAS1R2 (Taste receptor type 1 member 2, UniProt Q8TE23)
15. ST8SIA2 (Alpha-2,8-sialyltransferase 8B, UniProt Q92186)
16. CGREF1 (Cell growth regulator with EF hand domain protein 1, UniProt Q99674)
17. IL20 (Interleukin-20, UniProt Q9NYY1)

hu.MAP: huMAP3_12416.1
Evidence: machine learning method evidence used in automatic assertion (ECO:0008004)